Organism: Marinitoga piezophila KA3. Proteins placed by automatic annotation (unreviewed entries).

Member: pyridoxal 5'-phosphate synthase (glutamine hydrolyzing) (EC 4.3.3.6). Genes: pdxS (Marpi_1101, H2J822)
  aldehydo-D-ribose 5-phosphate + D-glyceraldehyde 3-phosphate + L-glutamine = pyridoxal 5'-phosphate + L-glutamate + phosphate + 3 H2O + H(+) [RHEA:31507]
Member: pyridoxal 5'-phosphate synthase (glutamine hydrolyzing) (EC 4.3.3.6); glutaminase (EC 3.5.1.2). Genes: pdxT (Marpi_1100, H2J821)
  aldehydo-D-ribose 5-phosphate + D-glyceraldehyde 3-phosphate + L-glutamine = pyridoxal 5'-phosphate + L-glutamate + phosphate + 3 H2O + H(+) [RHEA:31507]
  L-glutamine + H2O = L-glutamate + NH4(+) [RHEA:15889]

Pathway: pyridoxal 5'-phosphate biosynthesis (cofactor biosynthesis) in Marinitoga piezophila KA3.
